D-tagatose 6-phosphate degradation in Novibacillus thermophilus

Class: Carbohydrate metabolism. Proteins placed by automatic annotation (unreviewed entries).

Sub-pathway: D-glyceraldehyde 3-phosphate and glycerone phosphate from D-tagatose 6-phosphate
Step 1 of 2: tagatose-6-phosphate kinase (EC 2.7.1.144). Genes: B0W44_16765 (A0A1U9KC75), rbsK (B0W44_17235, A0A1U9KCC3)
  D-tagatofuranose 6-phosphate + ATP = D-tagatofuranose 1,6-bisphosphate + ADP + H(+) [RHEA:12420]
